Pathway: Mismatch repair - Alligator sinensis (Chinese alligator)
KEGG pathway asn03430
Organism: Alligator sinensis (Chinese alligator) (Eukaryotes > Animals > Reptiles > Crocodylia)
Derived from the reference map by orthology, which does not show that the pathway is active here.
Class: Genetic Information Processing > Replication and repair

[Genes]
- POLD1 (102380285): DNA polymerase delta catalytic subunit isoform X1 [K02327; EC 2.7.7.7]
- POLD2 (102372077): DNA polymerase delta subunit 2 [K02328]
- SSBP1 (102371415): single-stranded DNA-binding protein, mitochondrial [K03111]
- POLD3 (102369924): DNA polymerase delta subunit 3 [K03504]
- PCNA (102373511): proliferating cell nuclear antigen [K04802]
- RPA1 (102374430): replication protein A 70 kDa DNA-binding subunit [K07466]
- MLH1 (102379475): DNA mismatch repair protein MLH1 [K08734]
- MSH2 (102372507): DNA mismatch repair protein MSH2 [K08735]
- MSH3 (102387295): DNA mismatch repair protein MSH3 [K08736]
- MSH6 (102388051): DNA mismatch repair protein MSH6 [K08737]
- MLH3 (102373354): DNA mismatch repair protein MLH3 [K08739]
- RPA2 (102375821): replication factor A2 [K10739]
- 102384610: replication factor A2 [K10739]
- RPA3 (102378501): replication factor A3 [K10740]
- EXO1 (102371474): exonuclease 1 [K10746; EC 3.1.-.-]
- LIG1 (102380268): DNA ligase 1 isoform X4 [K10747; EC 6.5.1.1, 6.5.1.6, 6.5.1.7]
- RFC1 (102369401): replication factor C subunit 1 [K10754]
- RFC2 (102376889): replication factor C subunit 2 isoform X1 [K10755]
- RFC4 (102383174): replication factor C subunit 4 [K10755]
- RFC3 (102380419): replication factor C subunit 3 [K10756]
- RFC5 (102380825): replication factor C subunit 5 isoform X1 [K10756]
- PMS2 (102388878): DNA mismatch repair protein PMS2 [K10858]
